IMP biosynthesis via de novo pathway in Aspergillus sergii

Class: Purine metabolism. Proteins placed by automatic annotation (unreviewed entries).

Sub-pathway: 5-amino-1-(5-phospho-D-ribosyl)imidazole from N(2)-formyl-N(1)-(5-phospho-D-ribosyl)glycinamide
Step 1 of 2: phosphoribosylformylglycinamidine synthase (EC 6.3.5.3). Genes: BDV39DRAFT_120848 (A0A5N6XH59)
  N(2)-formyl-N(1)-(5-phospho-beta-D-ribosyl)glycinamide + L-glutamine + ATP + H2O = 2-formamido-N(1)-(5-O-phospho-beta-D-ribosyl)acetamidine + L-glutamate + ADP + phosphate + H(+) [RHEA:17129]
Step 2 of 2: phosphoribosylformylglycinamidine cyclo-ligase (EC 6.3.3.1); phosphoribosylamine--glycine ligase (EC 6.3.4.13). Genes: BDV39DRAFT_182436 (A0A5N6WUZ1)
  2-formamido-N(1)-(5-O-phospho-beta-D-ribosyl)acetamidine + ATP = 5-amino-1-(5-phospho-beta-D-ribosyl)imidazole + ADP + phosphate + H(+) [RHEA:23032]
  5-phospho-beta-D-ribosylamine + glycine + ATP = N(1)-(5-phospho-beta-D-ribosyl)glycinamide + ADP + phosphate + H(+) [RHEA:17453]

Sub-pathway: 5-amino-1-(5-phospho-D-ribosyl)imidazole-4-carboxylate from 5-amino-1-(5-phospho-D-ribosyl)imidazole (carboxylase route)
Step 1 of 1: phosphoribosylaminoimidazole carboxylase (EC 4.1.1.21). Genes: BDV39DRAFT_68673 (A0A5N6X603)
  5-amino-1-(5-phospho-D-ribosyl)imidazole-4-carboxylate + H(+) = 5-amino-1-(5-phospho-beta-D-ribosyl)imidazole + CO2 [RHEA:10792]

Sub-pathway: 5-amino-1-(5-phospho-D-ribosyl)imidazole-4-carboxamide from 5-amino-1-(5-phospho-D-ribosyl)imidazole-4-carboxylate
Step 2 of 2: adenylosuccinate lyase (EC 4.3.2.2). Genes: BDV39DRAFT_174510 (A0A5N6X5J3)
  (2S)-2-[5-amino-1-(5-phospho-beta-D-ribosyl)imidazole-4-carboxamido]succinate = 5-amino-1-(5-phospho-beta-D-ribosyl)imidazole-4-carboxamide + fumarate [RHEA:23920]
  N(6)-(1,2-dicarboxyethyl)-AMP = fumarate + AMP [RHEA:16853]

Sub-pathway: IMP from 5-formamido-1-(5-phospho-D-ribosyl)imidazole-4-carboxamide
Step 1 of 1: IMP cyclohydrolase (EC 3.5.4.10); phosphoribosylaminoimidazolecarboxamide formyltransferase (EC 2.1.2.3). Genes: BDV39DRAFT_179653 (A0A5N6WVC9)
  IMP + H2O = 5-formamido-1-(5-phospho-D-ribosyl)imidazole-4-carboxamide [RHEA:18445]
  (6R)-10-formyltetrahydrofolate + 5-amino-1-(5-phospho-beta-D-ribosyl)imidazole-4-carboxamide = 5-formamido-1-(5-phospho-D-ribosyl)imidazole-4-carboxamide + (6S)-5,6,7,8-tetrahydrofolate [RHEA:22192]

Not placed at a step:
Other members. Genes: BDV39DRAFT_218061 (A0A5N6WQL5), BDV39DRAFT_195462 (A0A5N6WUY5)
